Organism: Arachis hypogaea. Proteins placed by automatic annotation (unreviewed entries).

Sub-pathway: (R)-lactate from methylglyoxal
Step 1 of 2: lactoylglutathione lyase (EC 4.4.1.5). Genes: GLYI (A0A061), B4UWA1, Ahy_B10g104904 (A0A444X6P1), Ahy_B05g074776 (A0A444YZT4), Ahy_B03g068572 (A0A445AAF6), Ahy_B02g057205 (A0A445AB64), Ahy_B02g057227 (A0A445ABF7), Ahy_B01g055969 (A0A445AXK1), Ahy_A10g048185 (A0A445B4G9), Ahy_A05g023220 (A0A445D2N7), Ahy_A04g021207 (A0A445DJL0), Ahy_A03g014445 (A0A445DXQ2), Ahy_A03g016950 (A0A445E4T5), Ahy_A01g000788 (A0A445EL39)
  (R)-S-lactoylglutathione = methylglyoxal + glutathione [RHEA:19069]

Not placed at a step:
Other members. Genes: Ahy_B02g057200 (A0A445AB54), Ahy_B02g057202 (A0A445AB82)

Pathway: methylglyoxal degradation (secondary metabolite metabolism) in Arachis hypogaea.
